MapMan bin: Protein biosynthesis > organelle translation machineries > mitochondrial ribosome > large subunit proteome > mtRPL11 component
Species: Galdieria sulphuraria
Database: MapMan bin assignment (Mercator4 X4, Ensembl Plants 39)
Identifier: 17.6.1.1.11
Parent bin: Protein biosynthesis > organelle translation machineries > mitochondrial ribosome > large subunit proteome

Genes assigned to this bin (1):
- Gasu_39540 (50S ribosomal protein L11 precursor (mitochondrial))
